# Spry1
Organism: Mus musculus (translated from human by orthology)
Evidence: text mining, prediction, high-throughput screens or automatic expansion of pathway diagrams; not curated as such by hand
Identifier: Q9QXV9
Protein name: Protein sprouty homolog 1

Text-mined or predicted regulation:
- Transcription factors without a cited paper, each regulates transcription of Spry1: Arid2, Elf3, Hhex, Hnf1b, Klf3, Klf6, Lyl1, Meis1, Meis2, Myb, Mybl2, Nanog, Pax6, Prox1, Six2, Sp4, Tcf7, Znf207 [ReMap, DoRothEA confidence D]; Cebpa, Ctcf, E2f1, E2f4, Fos, Foxa1, Foxp1, Gata2, Gata3, Hnf4a, Mitf, Prdm14, Sox2, Stat1, Tfap2c, Tp53, Znf263 [PAZAR, DoRothEA confidence D]; Ets1 [ARACNe-GTEx, PAZAR, DoRothEA confidence D]; Tal1 [PAZAR, ReMap, DoRothEA confidence B]